1,6-anhydro-N-acetylmuramate degradation in Novosphingobium lindaniclasticum LE124

Class: Amino-sugar metabolism. Proteins placed by automatic annotation (unreviewed entries).

Member: anhydro-N-acetylmuramic acid kinase (EC 2.7.1.170). Genes: anmK (L284_02825, T0J4W0)
  1,6-anhydro-N-acetyl-beta-muramate + ATP + H2O = N-acetyl-D-muramate 6-phosphate + ADP + H(+) [RHEA:24952]
